MapMan bin: Protein biosynthesis > aminoacyl-tRNA synthetase activities > phenylalanine-tRNA ligase
Species: Chondrus crispus
Database: MapMan bin assignment (Mercator4 X4, Ensembl Plants 39)
Identifier: 17.2.15
Parent bin: Protein biosynthesis > aminoacyl-tRNA synthetase activities

Genes assigned to this bin (1):
- CHC_T00002604001 (hypothetical protein)
